Gut microbiome atlas model msp_0111: Butanoate metabolism
Organism: Faecalimonas umbilicata (metagenomic species pangenome msp_0111)
9 reactions.
The model file names no subsystems; reactions are grouped by the subsystem or pathway that their identifiers have in BiGG, VMH, KEGG or MetaCyc, so a group may be only a fragment of its pathway.

1. butyraldehyde:NAD+ oxidoreductase (CoA-acetylating) (rxn00869), EC 1.2.1.10, 1.2.1.57
   NAD + CoA + Butanal -> NADH + H+ + Butyryl-CoA  (cytosol)

2. ATP:butyrate 1-phosphotransferase (rxn01236), EC 2.7.2.7
   ADP + Butanoylphosphate -> ATP + H+ + Butyrate  (cytosol)

3. (R,R)-Butane-2,3-diol:NAD+ oxidoreductase (rxn02112), EC 1.1.1.4
   NAD + BDOH <-> NADH + H+ + ACTN  (cytosol)

4. (S,S)-Butane-2,3-diol:NAD+ oxidoreductase (rxn01686), EC 1.1.1.76
   NADH + H+ + ACTN -> NAD + (S,S)-2,3-Butanediol  (cytosol)

5. rxn02527, EC 1.1.1.-
   NADH + H+ + Butanal -> NAD + n-Butanol  (cytosol)

6. rxn02528, EC 1.1.1.-
   NADPH + H+ + Butanal <-> NADP + n-Butanol  (cytosol)

7. rxn02768, EC 4.2.1.-
   H2O + Glutaconyl-1-CoA <-> 2-Hydroxyglutaryl-CoA  (cytosol)

8. (E)-Glutaconate CoA-transferase (rxn02810), EC 2.8.3.12
   Acetyl-CoA + 2-Hydroxyglutarate <-> Acetate + 2-Hydroxyglutaryl-CoA  (cytosol)

9. 3-Butyn-1-al:NAD+ oxidoreductase (rxn03468), EC 1.2.1.3
   H2O + NAD + 3-Butyn-1-al -> NADH + 2 H+ + 3-Butynoate  (cytosol)